Organism: Faunimonas pinastri. Proteins placed by automatic annotation (unreviewed entries).

Sub-pathway: protoheme from protoporphyrin-IX
Step 1 of 1: protoporphyrin ferrochelatase (EC 4.98.1.1); coproporphyrin ferrochelatase (EC 4.99.1.9). Genes: hemH (SAMN05216548_11838, A0A1H9P2I4)
  heme b + 2 H(+) = protoporphyrin IX + Fe(2+) [RHEA:22584]
  Fe-coproporphyrin III + 2 H(+) = coproporphyrin III + Fe(2+) [RHEA:49572]

Pathway: protoheme biosynthesis (porphyrin-containing compound metabolism) in Faunimonas pinastri.
